MapMan bin: Cell wall organisation > pectin > homogalacturonan > biosynthesis > GAUT1:GAUT7 galacturonosyltransferase heterodimer
Species: Punica granatum
Database: MapMan bin assignment (PLAZA 5.0)
Identifier: 21.3.1.1.1
Parent bin: Cell wall organisation > pectin > homogalacturonan > biosynthesis
Child terms with annotated genes: Cell wall organisation > pectin > homogalacturonan > biosynthesis > GAUT1:GAUT7 galacturonosyltransferase heterodimer > component GAUT1 (1); Cell wall organisation > pectin > homogalacturonan > biosynthesis > GAUT1:GAUT7 galacturonosyltransferase heterodimer > component GAUT7 (2)

Cell wall organisation > pectin > homogalacturonan > biosynthesis > GAUT1:GAUT7 galacturonosyltransferase heterodimer > component GAUT1 (1):
PGR042G2324

Cell wall organisation > pectin > homogalacturonan > biosynthesis > GAUT1:GAUT7 galacturonosyltransferase heterodimer > component GAUT7 (2):
- PGR004G1439
- PGR031G2837
